ADCY10: predicted functional interactions
Reactome functional interaction network. Organism: Homo sapiens.

- ADCY10 has a predicted functional interaction (classifier score) with ADCY5 (0.89), ADCY6 (0.89).